Ligand: spon1
Organism: Xenopus tropicalis

Receptors in cell-cell communication lists:
app: listed by ConnectomeDB2025; inferred from the human pair; PMID 14983046
lrp8: listed by ConnectomeDB2025; inferred from the human pair; PMID 21488757